Pathway: Fructose and mannose metabolism - Vibrio rotiferianus
KEGG pathway vro00051
Organism: Vibrio rotiferianus (Prokaryotes > Bacteria > other Gammaproteobacteria > Vibrio)
The steps and any description are KEGG's general ones. This genome's genes are matched to them by orthology.
Class: Metabolism > Carbohydrate metabolism

[GDP-Man biosynthesis, Fru-6P => GDP-Man (module M01000, partly present)]
1. D-Fructose 6-phosphate <=> D-Mannose 6-phosphate. D-Mannose 6-phosphate <=> D-Fructose 6-phosphate (R00772, EC 5.3.1.8). Catalysed by mannose-6-phosphate isomerase: BSZ04_06655, BSZ04_08180.
2. D-Mannose 6-phosphate <=> D-Mannose 1-phosphate (R01818, EC 5.4.2.8). Catalysed by phosphomannomutase: BSZ04_07070.
3. D-Mannose 1-phosphate => GDP-mannose. Reaction R00885. No gene is listed for this step.

[Further reactions]
D-Fructose 6-phosphate => D-Fructose 1,6-bisphosphate. ATP + D-Fructose 6-phosphate <=> ADP + D-Fructose 1,6-bisphosphate (R00756, EC 2.7.1.11). Catalysed by 6-phosphofructokinase 1: BSZ04_09075.
D-Fructose 1,6-bisphosphate => D-Fructose 6-phosphate. D-Fructose 1,6-bisphosphate + H2O <=> D-Fructose 6-phosphate + Orthophosphate (R00762, EC 3.1.3.11). Catalysed by fructose-1,6-bisphosphatase II: BSZ04_22025; fructose-1,6-bisphosphatase I: BSZ04_21700.
D-Fructose 1,6-bisphosphate <=> D-Glyceraldehyde 3-phosphate. D-Fructose 1,6-bisphosphate <=> Glycerone phosphate + D-Glyceraldehyde 3-phosphate (R01068, EC 4.1.2.13). Catalysed by fructose-bisphosphate aldolase, class II: BSZ04_10475.
D-Glyceraldehyde 3-phosphate <=> Glycerone phosphate (R01015, EC 5.3.1.1). Catalysed by triosephosphate isomerase (TIM): BSZ04_22055.
D-Fructose 1-phosphate <=> Glycerone phosphate + D-Glyceraldehyde (R02568, EC 4.1.2.13). Catalysed by fructose-bisphosphate aldolase, class II: BSZ04_10475.
D-Fructose 1-phosphate => D-Fructose 1,6-bisphosphate. ATP + D-Fructose 1-phosphate <=> ADP + D-Fructose 1,6-bisphosphate (R13203, EC 2.7.1.56). Catalysed by 1-phosphofructokinase: BSZ04_08755.
D-Fructose => D-Fructose 1-phosphate. Protein N(pi)-phospho-L-histidine + D-Fructose <=> Protein histidine + D-Fructose 1-phosphate (R03232, EC 2.7.1.202). Catalysed by fructose PTS system EIIA component: BSZ04_05670; fructose PTS system EIIB component: BSZ04_06675; fructose PTS system EIIBC or EIIC component: BSZ04_08760.
Sorbitol 6-phosphate <=> Sorbose 1-phosphate. Sorbitol 6-phosphate + NADP+ <=> Sorbose 1-phosphate + NADPH + H+ (R03234, EC 1.1.1.-). Catalysed by L-sorbose 1-phosphate reductase: BSZ04_02170.
Mannitol => D-Mannitol 1-phosphate. Protein N(pi)-phospho-L-histidine + Mannitol <=> Protein histidine + D-Mannitol 1-phosphate (R02704, EC 2.7.1.197). Catalysed by mannitol PTS system EIIA component: BSZ04_02180; mannitol PTS system EIICBA or EIICB component: BSZ04_02175.

[Compounds on the reference map, across all species]
D-Fructose 6-phosphate; D-Fructose; GDP-mannose; Glycerone phosphate; D-Glyceraldehyde 3-phosphate; D-Mannose; (S)-Lactate; L-Sorbose; alpha-D-Glucose; D-Mannose 6-phosphate; GDP-L-fucose; D-Fructose 1,6-bisphosphate; Mannitol; (S)-Lactaldehyde; Mannan; L-Rhamnose; D-Glyceraldehyde; D-Mannose 1-phosphate; D-Mannitol 1-phosphate; beta-D-Fructose 2,6-bisphosphate; D-Sorbitol; L-Rhamnulose; GDP-D-mannuronate; L-Fucose; D-Fructose 1-phosphate; Sorbitol 6-phosphate; L-Fuculose 1-phosphate; L-Rhamnulose 1-phosphate; GDP-4-dehydro-6-deoxy-D-mannose; Fructan; D-Allose; L-Fuconate; L-Fuculose; (Alginate)n; L-Rhamnonate; L-Rhamnofuranose; 1,4-beta-D-Mannan; Sorbose 1-phosphate; D-Allose 6-phosphate; GDP-6-deoxy-D-talose; L-Fucose 1-phosphate; L-Rhamnono-1,4-lactone; GDP-6-deoxy-D-mannose; beta-D-Fructose 2-phosphate; 2-Dehydro-3-deoxy-L-fuconate; 2-Dehydro-3-deoxy-L-rhamnonate; (beta-D-Mannuronate)n; Oligouronide with 4-deoxy-alpha-L-erythro-hex-4-enopyranuronosyl group; ADP-mannose; 2-(alpha-D-Mannosyl)-3-phosphoglycerate; 2-O-(alpha-D-Mannosyl)-D-glycerate; L-Fucono-1,5-lactone; D-Allulose 6-phosphate; 2,4-Diketo-3-deoxy-L-fuconate; beta-L-Fucopyranose

[Related pathways]
Glycolysis / Gluconeogenesis; Galactose metabolism; Ascorbate and aldarate metabolism; Amino sugar and nucleotide sugar metabolism; Pyruvate metabolism
